Pathway: vasopressin signaling pathway
Species: Rattus rattus
Database: Rat Genome Database Pathway Ontology annotations
Description: The hormone vasopressin plays central roles in cardiovascular and water homeostasis by signaling via two receptor types, G-protein coupled receptors coupling to particular G alpha subunits of heterotrimeric G proteins.
Identifier: PW:0000491
Parent terms: is a peptide and protein hormone signaling pathway; part of cardiovascular system homeostasis pathway
Child terms with annotated genes: vasopressin signaling pathway via receptor type 1 (5); vasopressin signaling pathway via receptor type 2 (17)
Evidence codes: ISO sequence orthology

Genes annotated directly (16):
- Adcy6 (adenylate cyclase 6): ISO PMID:15579502; ISO PMID:18431594
- Aqp2 (aquaporin 2): ISO PMID:15037626; ISO PMID:18431594
- Avp (arginine vasopressin): ISO PMID:12942143; ISO PMID:14624682
- Avpr1a (arginine vasopressin receptor 1A): ISO PMID:12942143; ISO PMID:14624682
- Avpr1b (arginine vasopressin receptor 1B): ISO PMID:14624682; ISO PMID:19047484
- Avpr2 (arginine vasopressin receptor 2): ISO PMID:11882591; ISO PMID:14624682
- Gna11 (G protein subunit alpha 11): ISO PMID:14624682
- Gnaq (G protein subunit alpha q): ISO PMID:14624682
- Gnas (GNAS complex locus): ISO PMID:14624682; ISO PMID:15579502
- Myo5b (myosin VB): ISO PMID:17156409; ISO PMID:18431594
- Pde4d (phosphodiesterase 4D): ISO PMID:18431594
- Rab11a (RAB11A, member RAS oncogene family): ISO PMID:17156409
- Rab11fip2 (RAB11 family interacting protein 2): ISO PMID:17156409
- Sipa1 (signal-induced proliferation-associated 1): ISO PMID:18431594
- Snap23 (synaptosome associated protein 23): ISO PMID:18431594
- Vamp2 (vesicle associated membrane protein 2): ISO PMID:18431594

Further genes annotated to more specific terms (5):
- Fshr (follicle stimulating hormone receptor)
- Gng12 (G protein subunit gamma 12)
- Adcy2 (adenylate cyclase 2)
- Gnb1 (G protein subunit beta 1)
- Prkacb (protein kinase cAMP-activated catalytic subunit beta)
